Glycogen biosynthesis in Parafrankia colletiae

Class: Glycan biosynthesis. Proteins placed by automatic annotation (unreviewed entries).

Member: glucose-1-phosphate adenylyltransferase (EC 2.7.7.27). Genes: glgC (CC117_01215, A0A1S1RLM3)
  alpha-D-glucose 1-phosphate + ATP + H(+) = ADP-alpha-D-glucose + diphosphate [RHEA:12120]
Member: maltokinase (EC 2.7.1.175). Genes: CC117_28200 (A0A1S1Q8J6)
  D-maltose + ATP = alpha-maltose 1-phosphate + ADP + H(+) [RHEA:31915]
Other members. Genes: glgB (CC117_28205, A0A1S1Q7J5)
